Organism: Amborella trichopoda
Source: MapMan bin assignment (PLAZA 5.0)

Genes assigned to this bin (1):
- ATR0618G385

MapMan bin: RNA processing > RNA surveillance > exosome complex > associated co-factor activities > SUPERKILLER (SKI) regulation complex > RNA helicase component SKI2
Identifier: 16.4.1.2.6.1
Parent bin: RNA processing > RNA surveillance > exosome complex > associated co-factor activities > SUPERKILLER (SKI) regulation complex
